One subsystem of EMBL GEMs Pontibacillus halophilus JSM 076056 DSM 19796, a genome-scale metabolic model of Pontibacillus halophilus JSM 076056 DSM 19796: 3 reactions and 3 genes.
The model file names no subsystems; reactions are grouped by the subsystem or pathway that their identifiers have in BiGG, VMH, KEGG or MetaCyc, so a group may be only a fragment of its pathway.

- L-Alanine + H2O + Nicotinamide adenine dinucleotide → H+ + Nicotinamide adenine dinucleotide - reduced + Ammonium + Pyruvate in the cytosol. L-alanine dehydrogenase (EC 1.4.1.1), encoded by WP_026801926.1.
- Glyceraldehyde 3-phosphate + L-Glutamine + Alpha-D-Ribose 5-phosphate → L-Glutamate + H+ + 3 H2O + Phosphate + Pyridoxal 5'-phosphate in the cytosol. Pyridoxal-5-phosphate synthase, no gene assigned.
- N2-Acetyl-L-ornithine + L-Glutamate ⇌ N-Acetyl-L-glutamate + Ornithine in the cytosol. Ornithine transacetylase (EC 2.3.1.35), encoded by WP_026800272.1 or WP_026800487.1.

Genes: WP_026801926.1, WP_026800272.1, WP_026800487.1

Subsystem: Amino Acid Metabolism